Pathway: Virion - Ebolavirus, Lyssavirus and Morbillivirus - Glossina fuscipes (tsetse fly)
KEGG pathway gfs03265
Organism: Glossina fuscipes (tsetse fly) (Eukaryotes > Animals > Insects > Diptera)
Genes are placed on KEGG's reference pathway by orthology. The organism may not use every step.
Class: Genetic Information Processing > Information processing in viruses

## Genes
Npc1b (119637557): NPC intracellular cholesterol transporter 1 homolog 1b [K12385]
Npc1a (119640350): NPC intracellular cholesterol transporter 1 isoform X1 [K12385]
Fas2 (119644771): fasciclin-2 isoform X1 [K06491]
